One subsystem of EMBL GEMs Virgibacillus pantothenticus DSM 26, a genome-scale metabolic model of Virgibacillus pantothenticus DSM 26: 3 reactions and 3 genes.
The model file names no subsystems; reactions are grouped by the subsystem or pathway that their identifiers have in BiGG, VMH, KEGG or MetaCyc, so a group may be only a fragment of its pathway.

1. Fatty acid  CoA ligase  hexadecanoate, EC 6.2.1.3
   ATP + CoA + Hexadecanoate (n-C16:0) → AMP + Palmitoyl-CoA (n-C16:0CoA) + Diphosphate  (cytosol)
   Genes: KBP50_RS04950 or KBP50_RS09120 or KBP50_RS06480

2. Fatty acid  CoA ligase  hexadecenoate
   ATP + CoA + Hexadecenoate (n-C16:1) → AMP + Hexadecenoyl-CoA (n-C16:1CoA) + Diphosphate  (cytosol)
   Genes: KBP50_RS04950 or KBP50_RS09120 or KBP50_RS06480

3. Fatty acid  CoA ligase  octadecenoate
   ATP + CoA + Octadecenoate (n-C18:1) → AMP + Octadecenoyl-CoA (n-C18:1CoA) + Diphosphate  (cytosol)
   Genes: KBP50_RS04950 or KBP50_RS09120 or KBP50_RS06480

Genes: KBP50_RS04950, KBP50_RS09120, KBP50_RS06480

Subsystem: Fatty acid activation